Pathway: Protein processing in endoplasmic reticulum - Thiomicrorhabdus sediminis
KEGG pathway thig04141
Organism: Thiomicrorhabdus sediminis (Prokaryotes > Bacteria > other Gammaproteobacteria > Thiomicrorhabdus)
The steps and any description are KEGG's general ones. This genome's genes are matched to them by orthology.
Class: Genetic Information Processing > Folding, sorting and degradation

Genes:
htpG (FE785_03190): molecular chaperone HtpG [K04079]
FE785_00035: Hsp20/alpha crystallin family protein [K13993]
